MapMan bin: RNA biosynthesis > transcriptional regulation > transcriptional repression > transcriptional co-repressor (TPL/TPR)
Species: Spirodela polyrhiza
Database: MapMan bin assignment (PLAZA 5.0)
Identifier: 15.5.51.1
Parent bin: RNA biosynthesis > transcriptional regulation > transcriptional repression

Genes assigned to this bin (6):
- Spipo11G0013100
- Spipo0G0016400
- Spipo5G0071400
- Spipo3G0029300
- Spipo31G0002900
- Spipo31G0010200
